glysoja_021974 targets (part 1 of 2)
Glycine soja, PlantRegMap

Method: promoter motif matches that lie in conserved elements or pass the FunTFBS conservation filter

Targets with a functional binding site (FunTFBS) (867):
glysoja_000016, glysoja_000018, glysoja_000074, glysoja_000119, glysoja_000259, glysoja_000285, glysoja_000416, glysoja_000546, glysoja_000603, glysoja_000682, glysoja_000887, glysoja_000994, glysoja_001017, glysoja_001049, glysoja_001114, glysoja_001187, glysoja_001202, glysoja_001221, glysoja_001273, glysoja_001318, glysoja_001375, glysoja_001392, glysoja_001450, glysoja_001483, glysoja_001589,
glysoja_001675, glysoja_001735, glysoja_001758, glysoja_001770, glysoja_001771, glysoja_001968, glysoja_002063, glysoja_002075, glysoja_002145, glysoja_002175, glysoja_002277, glysoja_002287, glysoja_002416, glysoja_002575, glysoja_002577, glysoja_002725, glysoja_002733, glysoja_002964, glysoja_003058, glysoja_003062, glysoja_003088, glysoja_003097, glysoja_003123, glysoja_003146, glysoja_003160,
glysoja_003195, glysoja_003242, glysoja_003300, glysoja_003315, glysoja_003357, glysoja_003368, glysoja_003423, glysoja_003485, glysoja_003525, glysoja_003550, glysoja_003576, glysoja_003604, glysoja_003665, glysoja_003707, glysoja_003727, glysoja_003732, glysoja_003772, glysoja_003838, glysoja_003848, glysoja_003849, glysoja_003854, glysoja_003963, glysoja_004098, glysoja_004125, glysoja_004148,
glysoja_004170, glysoja_004184, glysoja_004243, glysoja_004286, glysoja_004302, glysoja_004486, glysoja_004576, glysoja_004607, glysoja_004608, glysoja_004686, glysoja_004689, glysoja_004819, glysoja_004844, glysoja_004907, glysoja_005127, glysoja_005394, glysoja_005433, glysoja_005498, glysoja_005595, glysoja_005603, glysoja_005628, glysoja_005643, glysoja_005784, glysoja_005799, glysoja_005802,
glysoja_005829, glysoja_005862, glysoja_005899, glysoja_005945, glysoja_005946, glysoja_005995, glysoja_006037, glysoja_006058, glysoja_006116, glysoja_006236, glysoja_006340, glysoja_006398, glysoja_006456, glysoja_006496, glysoja_006536, glysoja_006591, glysoja_006617, glysoja_006634, glysoja_006701, glysoja_006753, glysoja_006811, glysoja_006833, glysoja_006886, glysoja_006939, glysoja_007009,
glysoja_007160, glysoja_007218, glysoja_007459, glysoja_007495, glysoja_007524, glysoja_007725, glysoja_007752, glysoja_007795, glysoja_007869, glysoja_007912, glysoja_007933, glysoja_007942, glysoja_007943, glysoja_008028, glysoja_008033, glysoja_008064, glysoja_008176, glysoja_008208, glysoja_008236, glysoja_008316, glysoja_008354, glysoja_008357, glysoja_008415, glysoja_008682, glysoja_008727,
glysoja_008814, glysoja_008863, glysoja_008927, glysoja_008957, glysoja_008990, glysoja_009020, glysoja_009039, glysoja_009233, glysoja_009235, glysoja_009243, glysoja_009284, glysoja_009304, glysoja_009415, glysoja_009458, glysoja_009465, glysoja_009482, glysoja_009502, glysoja_009527, glysoja_009550, glysoja_009583, glysoja_009608, glysoja_009708, glysoja_009735, glysoja_009746, glysoja_009812,
glysoja_009921, glysoja_009969, glysoja_010111, glysoja_010161, glysoja_010164, glysoja_010207, glysoja_010225, glysoja_010316, glysoja_010326, glysoja_010329, glysoja_010339, glysoja_010439, glysoja_010602, glysoja_010680, glysoja_010762, glysoja_010828, glysoja_010845, glysoja_010850, glysoja_010913, glysoja_010968, glysoja_011125, glysoja_011173, glysoja_011214, glysoja_011226, glysoja_011308,
glysoja_011413, glysoja_011483, glysoja_011493, glysoja_011602, glysoja_011646, glysoja_011647, glysoja_011671, glysoja_011735, glysoja_011803, glysoja_011807, glysoja_011889, glysoja_011995, glysoja_012131, glysoja_012314, glysoja_012425, glysoja_012775, glysoja_012809, glysoja_012855, glysoja_012873, glysoja_012910, glysoja_012916, glysoja_012969, glysoja_013050, glysoja_013090, glysoja_013097,
glysoja_013155, glysoja_013174, glysoja_013195, glysoja_013321, glysoja_013352, glysoja_013473, glysoja_013479, glysoja_013495, glysoja_013559, glysoja_013603, glysoja_013623, glysoja_013682, glysoja_013690, glysoja_013767, glysoja_013796, glysoja_013811, glysoja_013812, glysoja_013906, glysoja_013942, glysoja_014036, glysoja_014044, glysoja_014049, glysoja_014062, glysoja_014075, glysoja_014107,
glysoja_014110, glysoja_014129, glysoja_014140, glysoja_014152, glysoja_014201, glysoja_014211, glysoja_014235, glysoja_014289, glysoja_014423, glysoja_014445, glysoja_014510, glysoja_014558, glysoja_014568, glysoja_014711, glysoja_014742, glysoja_014759, glysoja_014761, glysoja_014806, glysoja_014813, glysoja_014816, glysoja_014920, glysoja_014925, glysoja_014928, glysoja_014989, glysoja_015031,
glysoja_015037, glysoja_015078, glysoja_015112, glysoja_015116, glysoja_015156, glysoja_015410, glysoja_015477, glysoja_015589, glysoja_015618, glysoja_015623, glysoja_015694, glysoja_015726, glysoja_015814, glysoja_015831, glysoja_015929, glysoja_015989, glysoja_015991, glysoja_015994, glysoja_016007, glysoja_016044, glysoja_016046, glysoja_016055, glysoja_016079, glysoja_016108, glysoja_016118,
glysoja_016309, glysoja_016310, glysoja_016330, glysoja_016381, glysoja_016497, glysoja_016504, glysoja_016509, glysoja_016520, glysoja_016523, glysoja_016537, glysoja_016594, glysoja_016660, glysoja_016692, glysoja_016818, glysoja_016867, glysoja_016879, glysoja_016908, glysoja_016926, glysoja_016977, glysoja_016983, glysoja_017119, glysoja_017145, glysoja_017188, glysoja_017198, glysoja_017224,
glysoja_017270, glysoja_017275, glysoja_017303, glysoja_017308, glysoja_017324, glysoja_017422, glysoja_017458, glysoja_017779, glysoja_017788, glysoja_017807, glysoja_017836, glysoja_017842, glysoja_017940, glysoja_018118, glysoja_018128, glysoja_018283, glysoja_018347, glysoja_018360, glysoja_018566, glysoja_019208, glysoja_019305, glysoja_019318, glysoja_019433, glysoja_019469, glysoja_019514,
glysoja_019606, glysoja_019616, glysoja_019654, glysoja_019662, glysoja_019724, glysoja_019759, glysoja_019760, glysoja_019824, glysoja_019946, glysoja_020009, glysoja_020014, glysoja_020069, glysoja_020111, glysoja_020114, glysoja_020116, glysoja_020308, glysoja_020351, glysoja_020364, glysoja_020392, glysoja_020402, glysoja_020415, glysoja_020417, glysoja_020466, glysoja_020471, glysoja_020521,
glysoja_020546, glysoja_020559, glysoja_020627, glysoja_020646, glysoja_020671, glysoja_020703, glysoja_020712, glysoja_020967, glysoja_021009, glysoja_021037, glysoja_021063, glysoja_021103, glysoja_021120, glysoja_021187, glysoja_021246, glysoja_021250, glysoja_021280, glysoja_021287, glysoja_021292, glysoja_021316, glysoja_021322, glysoja_021391, glysoja_021408, glysoja_021415, glysoja_021483,
glysoja_021660, glysoja_021787, glysoja_021840, glysoja_021922, glysoja_021929, glysoja_021941, glysoja_022004, glysoja_022058, glysoja_022099, glysoja_022296, glysoja_022393, glysoja_022397, glysoja_022420, glysoja_022421, glysoja_022463, glysoja_022580, glysoja_022589, glysoja_022630, glysoja_022685, glysoja_022708, glysoja_022764, glysoja_022765, glysoja_022783, glysoja_022788, glysoja_022809,
glysoja_022810, glysoja_022950, glysoja_023073, glysoja_023413, glysoja_023623, glysoja_023662, glysoja_023812, glysoja_023852, glysoja_023929, glysoja_023932, glysoja_023936, glysoja_023944, glysoja_023967, glysoja_024089, glysoja_024093, glysoja_024138, glysoja_024205, glysoja_024241, glysoja_024432, glysoja_024433, glysoja_024521, glysoja_024559, glysoja_024562, glysoja_024674, glysoja_024687,
glysoja_024710, glysoja_024787, glysoja_024816, glysoja_024833, glysoja_024884, glysoja_024964, glysoja_024972, glysoja_024984, glysoja_025039, glysoja_025094, glysoja_025206, glysoja_025340, glysoja_025349, glysoja_025364, glysoja_025604, glysoja_025612, glysoja_025733, glysoja_025739, glysoja_025759, glysoja_025823, glysoja_025837, glysoja_025854, glysoja_025947, glysoja_025984, glysoja_026082,
glysoja_026216, glysoja_026254, glysoja_026272, glysoja_026284, glysoja_026296, glysoja_026426, glysoja_026446, glysoja_026506, glysoja_026508, glysoja_026639, glysoja_026673, glysoja_026723, glysoja_026741, glysoja_026767, glysoja_026806, glysoja_026926, glysoja_027015, glysoja_027017, glysoja_027023, glysoja_027094, glysoja_027134, glysoja_027170, glysoja_027237, glysoja_027307, glysoja_027318,
glysoja_027369, glysoja_027415, glysoja_027483, glysoja_027505, glysoja_027560, glysoja_027577, glysoja_027681, glysoja_027749, glysoja_027751, glysoja_027765, glysoja_027794, glysoja_027796, glysoja_027844, glysoja_027938, glysoja_027983, glysoja_028055, glysoja_028094, glysoja_028097, glysoja_028122, glysoja_028146, glysoja_028191, glysoja_028353, glysoja_028389, glysoja_028390, glysoja_028472,
glysoja_028480, glysoja_028491, glysoja_028532, glysoja_028557, glysoja_028594, glysoja_028604, glysoja_028638, glysoja_028650, glysoja_028919, glysoja_028922, glysoja_029025, glysoja_029055, glysoja_029361, glysoja_029387, glysoja_029391, glysoja_029448, glysoja_029465, glysoja_029484, glysoja_029521, glysoja_029525, glysoja_029537, glysoja_029604, glysoja_029650, glysoja_029805, glysoja_029898,
glysoja_029912, glysoja_030027, glysoja_030034, glysoja_030047, glysoja_030393, glysoja_030517, glysoja_030644, glysoja_030686, glysoja_030714, glysoja_030718, glysoja_030754, glysoja_030848, glysoja_030973, glysoja_031028, glysoja_031064, glysoja_031117, glysoja_031139, glysoja_031180, glysoja_031182, glysoja_031510, glysoja_031642, glysoja_031689, glysoja_031701, glysoja_031732, glysoja_031740,
glysoja_031741, glysoja_031797, glysoja_031866, glysoja_031876, glysoja_031878, glysoja_031924, glysoja_031961, glysoja_031965, glysoja_032282, glysoja_032302, glysoja_032321, glysoja_032410, glysoja_032473, glysoja_032519, glysoja_032526, glysoja_032676, glysoja_033026, glysoja_033119, glysoja_033153, glysoja_033349, glysoja_033364, glysoja_033536, glysoja_033558, glysoja_033563, glysoja_033598,
glysoja_033748, glysoja_033852, glysoja_033933, glysoja_033947, glysoja_034059, glysoja_034063, glysoja_034081, glysoja_034136, glysoja_034239, glysoja_034293, glysoja_034366, glysoja_034371, glysoja_034419, glysoja_034464, glysoja_034466, glysoja_034600, glysoja_034638, glysoja_034729, glysoja_034730, glysoja_034735, glysoja_034821, glysoja_035094, glysoja_035102, glysoja_035187, glysoja_035196,
glysoja_035198, glysoja_035209, glysoja_035233, glysoja_035274, glysoja_035276, glysoja_035278, glysoja_035292, glysoja_035414, glysoja_035470, glysoja_035519, glysoja_035560, glysoja_035571, glysoja_035748, glysoja_035777, glysoja_035798, glysoja_035885, glysoja_036135, glysoja_036194, glysoja_036223, glysoja_036228, glysoja_036235, glysoja_036286, glysoja_036301, glysoja_036309, glysoja_036386,
glysoja_036413, glysoja_036472, glysoja_036490, glysoja_036491, glysoja_036536, glysoja_036549, glysoja_036608, glysoja_036610, glysoja_036611, glysoja_036637, glysoja_036708, glysoja_036833, glysoja_036845, glysoja_036873, glysoja_036875, glysoja_036996, glysoja_037014, glysoja_037017, glysoja_037116, glysoja_037173, glysoja_037190, glysoja_037197, glysoja_037281, glysoja_037286, glysoja_037419,
glysoja_037471, glysoja_037545, glysoja_037643, glysoja_037682, glysoja_037780, glysoja_037863, glysoja_037933, glysoja_038011, glysoja_038068, glysoja_038146, glysoja_038172, glysoja_038186, glysoja_038191, glysoja_038196, glysoja_038211, glysoja_038217, glysoja_038307, glysoja_038311, glysoja_038455, glysoja_038526, glysoja_038781, glysoja_038977, glysoja_039024, glysoja_039136, glysoja_039152,
glysoja_039271, glysoja_039272, glysoja_039282, glysoja_039334, glysoja_039391, glysoja_039398, glysoja_039408, glysoja_039472, glysoja_039607, glysoja_039658, glysoja_039682, glysoja_039750, glysoja_039958, glysoja_040072, glysoja_040202, glysoja_040255, glysoja_040275, glysoja_040323, glysoja_040422, glysoja_040450, glysoja_040494, glysoja_040501, glysoja_040626, glysoja_040643, glysoja_040682,
glysoja_040729, glysoja_040794, glysoja_040817, glysoja_040819, glysoja_040955, glysoja_040966, glysoja_041132, glysoja_041229, glysoja_041277, glysoja_041411, glysoja_041416, glysoja_041503, glysoja_041590, glysoja_041602, glysoja_041624, glysoja_041661, glysoja_041734, glysoja_041771, glysoja_041811, glysoja_041904, glysoja_041989, glysoja_042061, glysoja_042162, glysoja_042198, glysoja_042282,
glysoja_042322, glysoja_042577, glysoja_042625, glysoja_042709, glysoja_042912, glysoja_042988, glysoja_042989, glysoja_043120, glysoja_043122, glysoja_043196, glysoja_043262, glysoja_043297, glysoja_043425, glysoja_043457, glysoja_043469, glysoja_043524, glysoja_043651, glysoja_043671, glysoja_043678, glysoja_043808, glysoja_043824, glysoja_043837, glysoja_043854, glysoja_043877, glysoja_043904,
glysoja_043986, glysoja_044036, glysoja_044113, glysoja_044168, glysoja_044217, glysoja_044369, glysoja_044392, glysoja_044424, glysoja_044439, glysoja_044456, glysoja_044528, glysoja_044633, glysoja_044682, glysoja_044788, glysoja_044790, glysoja_044870, glysoja_044945, glysoja_044967, glysoja_045025, glysoja_045072, glysoja_045078, glysoja_045141, glysoja_045228, glysoja_045286, glysoja_045297,
glysoja_045433, glysoja_045434, glysoja_045469, glysoja_045493, glysoja_045496, glysoja_045635, glysoja_045717, glysoja_045805, glysoja_045831, glysoja_045902, glysoja_045949, glysoja_045959, glysoja_045994, glysoja_046169, glysoja_046295, glysoja_046538, glysoja_046605, glysoja_046704, glysoja_046709, glysoja_046722, glysoja_046740, glysoja_046846, glysoja_046847, glysoja_046855, glysoja_046898,
glysoja_046935, glysoja_046942, glysoja_046979, glysoja_046994, glysoja_047027, glysoja_047275, glysoja_047329, glysoja_047423, glysoja_047440, glysoja_047542, glysoja_047554, glysoja_047593, glysoja_047604, glysoja_047740, glysoja_047936, glysoja_047974, glysoja_047982, glysoja_048063, glysoja_048102, glysoja_048356, glysoja_048402, glysoja_048467, glysoja_048599, glysoja_048610, glysoja_048769,
glysoja_048971, glysoja_049006, glysoja_049179, glysoja_049287, glysoja_049324, glysoja_049353, glysoja_049377, glysoja_049430, glysoja_049448, glysoja_049517, glysoja_049722, glysoja_049782, glysoja_049783, glysoja_049931, glysoja_050003, glysoja_050042, glysoja_050131

Targets with a motif in a conserved element (1768):
glysoja_023101, glysoja_021461, glysoja_040846, glysoja_036322, glysoja_002014, glysoja_035309, glysoja_049592, glysoja_004114, glysoja_047926, glysoja_010226, glysoja_029395, glysoja_041705, glysoja_025421, glysoja_037458, glysoja_037243, glysoja_039734, glysoja_016116, glysoja_008860, glysoja_021886, glysoja_024077, glysoja_010075, glysoja_043231, glysoja_014248, glysoja_033770, glysoja_022122,
glysoja_034195, glysoja_043511, glysoja_004872, glysoja_015445, glysoja_001748, glysoja_012808, glysoja_027125, glysoja_021092, glysoja_046881, glysoja_026859, glysoja_021627, glysoja_008426, glysoja_006960, glysoja_042508, glysoja_015440, glysoja_031868, glysoja_009229, glysoja_014512, glysoja_011867, glysoja_000802, glysoja_030059, glysoja_041824, glysoja_017689, glysoja_018964, glysoja_003030,
glysoja_014360, glysoja_018590, glysoja_014045, glysoja_027391, glysoja_009560, glysoja_047418, glysoja_015678, glysoja_037467, glysoja_030955, glysoja_028460, glysoja_009995, glysoja_003281, glysoja_010958, glysoja_044357, glysoja_041079, glysoja_046727, glysoja_003645, glysoja_018354, glysoja_047372, glysoja_000728, glysoja_035368, glysoja_017403, glysoja_035643, glysoja_017123, glysoja_007286,
glysoja_033472, glysoja_013378, glysoja_008430, glysoja_007593, glysoja_020467, glysoja_026024, glysoja_001563, glysoja_031355, glysoja_020921, glysoja_023935, glysoja_033326, glysoja_039852, glysoja_000020, glysoja_018121, glysoja_007249, glysoja_030869, glysoja_037950, glysoja_046208, glysoja_045932, glysoja_040739, glysoja_042501, glysoja_013636, glysoja_002754, glysoja_044704, glysoja_033629,
glysoja_026258, glysoja_017870, glysoja_020645, glysoja_034048, glysoja_039381, glysoja_036366, glysoja_045929, glysoja_047784, glysoja_018224, glysoja_006913, glysoja_003166, glysoja_008992, glysoja_033815, glysoja_032293, glysoja_008383, glysoja_032848, glysoja_000854, glysoja_002949, glysoja_021422, glysoja_002006, glysoja_028523, glysoja_010907, glysoja_017573, glysoja_010619, glysoja_011029,
glysoja_033487, glysoja_047852, glysoja_005706, glysoja_002616, glysoja_028077, glysoja_025869, glysoja_007391, glysoja_000050, glysoja_039488, glysoja_012792, glysoja_048982, glysoja_040452, glysoja_045004, glysoja_032640, glysoja_000632, glysoja_022817, glysoja_037394, glysoja_025316, glysoja_031799, glysoja_009530, glysoja_018229, glysoja_044921, glysoja_007525, glysoja_004912, glysoja_037039,
glysoja_035348, glysoja_027667, glysoja_022395, glysoja_025638, glysoja_022148, glysoja_026791, glysoja_025717, glysoja_018998, glysoja_025053, glysoja_021880, glysoja_031231, glysoja_014324, glysoja_034196, glysoja_000245, glysoja_004195, glysoja_012766, glysoja_007794, glysoja_017133, glysoja_029617, glysoja_014030, glysoja_018294, glysoja_019545, glysoja_002356, glysoja_003119, glysoja_035868,
glysoja_030453, glysoja_039269, glysoja_017555, glysoja_021022, glysoja_029365, glysoja_021965, glysoja_013775, glysoja_047332, glysoja_033806, glysoja_019827, glysoja_006982, glysoja_017351, glysoja_046053, glysoja_046728, glysoja_002451, glysoja_013207, glysoja_015205, glysoja_040276, glysoja_023119, glysoja_009982, glysoja_009655, glysoja_037037, glysoja_038139, glysoja_031653, glysoja_033486,
glysoja_036054, glysoja_027854, glysoja_031037, glysoja_042605, glysoja_035200, glysoja_006453, glysoja_002679, glysoja_007887, glysoja_007750, glysoja_014141, glysoja_044550, glysoja_042454, glysoja_006642, glysoja_036166, glysoja_012951, glysoja_033457, glysoja_044427, glysoja_013014, glysoja_032228, glysoja_029121, glysoja_009798, glysoja_033400, glysoja_047355, glysoja_046729, glysoja_026712,
glysoja_034155, glysoja_003372, glysoja_002567, glysoja_001137, glysoja_047443, glysoja_045770, glysoja_044925, glysoja_000363, glysoja_025358, glysoja_011799, glysoja_001633, glysoja_005785, glysoja_000426, glysoja_045722, glysoja_021557, glysoja_043312, glysoja_027970, glysoja_021274, glysoja_004609, glysoja_005876, glysoja_033300, glysoja_007746, glysoja_020753, glysoja_019564, glysoja_001752,
glysoja_009537, glysoja_049280, glysoja_035846, glysoja_029070, glysoja_006592, glysoja_027533, glysoja_032413, glysoja_012256, glysoja_025619, glysoja_000314, glysoja_033016, glysoja_036992, glysoja_028302, glysoja_005165, glysoja_020103, glysoja_049825, glysoja_022717, glysoja_013096, glysoja_048506, glysoja_031883, glysoja_019708, glysoja_045784, glysoja_040700, glysoja_023801, glysoja_004901,
glysoja_030882, glysoja_012999, glysoja_046322, glysoja_034218, glysoja_047258, glysoja_023692, glysoja_008391, glysoja_009639, glysoja_030802, glysoja_026622, glysoja_009173, glysoja_024421, glysoja_040957, glysoja_015319, glysoja_004855, glysoja_009824, glysoja_041534, glysoja_047105, glysoja_021569, glysoja_005542, glysoja_003092, glysoja_017237, glysoja_035108, glysoja_046372, glysoja_012568,
glysoja_004274, glysoja_002869, glysoja_007210, glysoja_004321, glysoja_026348, glysoja_026924, glysoja_020006, glysoja_047015, glysoja_011797, glysoja_001073, glysoja_018024, glysoja_011808, glysoja_037349, glysoja_007084, glysoja_018850, glysoja_034773, glysoja_045664, glysoja_022007, glysoja_004737, glysoja_023896, glysoja_046047, glysoja_024590, glysoja_042325, glysoja_021367, glysoja_009323,
glysoja_025763, glysoja_022749, glysoja_000929, glysoja_011862, glysoja_037928, glysoja_006812, glysoja_015225, glysoja_008683, glysoja_007964, glysoja_017064, glysoja_003273, glysoja_037426, glysoja_005388, glysoja_027676, glysoja_044355, glysoja_035956, glysoja_027929, glysoja_027592, glysoja_000842, glysoja_048365, glysoja_021166, glysoja_034508, glysoja_014704, glysoja_013425, glysoja_015643,
glysoja_017282, glysoja_023476, glysoja_041581, glysoja_036976, glysoja_005574, glysoja_027155, glysoja_028721, glysoja_031255, glysoja_027304, glysoja_003827, glysoja_029035, glysoja_023004, glysoja_024931, glysoja_029479, glysoja_006497, glysoja_019111, glysoja_016153, glysoja_045657, glysoja_032343, glysoja_013401, glysoja_026328, glysoja_006813, glysoja_017074, glysoja_010752, glysoja_012375,
glysoja_021862, glysoja_001955, glysoja_002682, glysoja_031007, glysoja_035226, glysoja_039148, glysoja_005277, glysoja_027227, glysoja_025351, glysoja_016110, glysoja_011103, glysoja_013888, glysoja_022492, glysoja_020964, glysoja_041735, glysoja_000926, glysoja_010383, glysoja_011558, glysoja_022718, glysoja_028051, glysoja_040498, glysoja_018150, glysoja_027329, glysoja_019437, glysoja_005303,
glysoja_011031, glysoja_032336, glysoja_003553, glysoja_022562, glysoja_040102, glysoja_033589, glysoja_036857, glysoja_038946, glysoja_009470, glysoja_015150, glysoja_023020, glysoja_023980, glysoja_022548, glysoja_046443, glysoja_013131, glysoja_026937, glysoja_026914, glysoja_024767, glysoja_012522, glysoja_008256, glysoja_005519, glysoja_033442, glysoja_006914, glysoja_040521, glysoja_025382,
glysoja_037590, glysoja_018190, glysoja_043798, glysoja_002983, glysoja_031143, glysoja_025453, glysoja_008376, glysoja_028985, glysoja_010950, glysoja_024222, glysoja_049465, glysoja_038464, glysoja_009206, glysoja_038305, glysoja_028912, glysoja_018439, glysoja_008015, glysoja_004942, glysoja_004821, glysoja_001232, glysoja_036737, glysoja_043583, glysoja_016075, glysoja_033432, glysoja_003189
